One subsystem of Gut microbiome atlas model msp_0765, a genome-scale metabolic model of unclassified Prevotellaceae (metagenomic species pangenome msp_0765): 16 reactions.
The model file names no subsystems; reactions are grouped by the subsystem or pathway that their identifiers have in BiGG, VMH, KEGG or MetaCyc, so a group may be only a fragment of its pathway.

1. Hexosaminidase, EC 3.2.1.52
   H2O + Chitobiose -> 2 N-Acetyl-D-glucosamine  (cytosol)

2. N-Acyl-D-glucosamine 2-epimerase, EC 5.1.3.8
   N-Acetyl-D-glucosamine <-> N-Acetyl-D-mannosamine  (cytosol)

3. N-Acetylneuraminate pyruvate-lyase, EC 4.1.3.3
   Neu5Ac <-> Pyruvate + N-Acetyl-D-mannosamine  (cytosol)

4. N-Acetyl-D-glucosamine-6-phosphate amidohydrolase, EC 3.5.1.25
   H2O + N-Acetyl-D-glucosamine 6-phosphate -> Acetate + D-Glucosamine phosphate  (cytosol)

5. D-Glucosamine-6-phosphate ketol-isomerase(deaminating), EC 3.5.99.6
   H2O + D-Glucosamine phosphate <-> NH3 + D-fructose-6-phosphate  (cytosol)

6. D-Glucosamine 1-phosphate 1,6-phosphomutase, EC 5.4.2.10, 5.4.2.2
   D-Glucosamine1-phosphate <-> D-Glucosamine phosphate  (cytosol)

7. CDPglucose 4,6-hydro-lyase, EC 4.2.1.45
   CDP-glucose -> H2O + CDP-4-dehydro-6-deoxy-D-glucose  (cytosol)

8. Acetyl-CoA:D-glucosamine-1-phosphate N-acetyltransferase, EC 2.3.1.157, 2.3.1.4
   Acetyl-CoA + D-Glucosamine1-phosphate -> CoA + H+ + N-Acetyl-D-glucosamine1-phosphate  (cytosol)

9. UTP:N-acetyl-alpha-D-glucosamine-1-phosphate uridylyltransferase, EC 2.7.7.23
   UTP + N-Acetyl-D-glucosamine1-phosphate <-> PPi + UDP-N-acetylglucosamine  (cytosol)

10. UDP-N-acetyl-D-glucosamine 2-epimerase, EC 5.1.3.14
   UDP-N-acetylglucosamine <-> UDP-N-acetyl-D-mannosamine  (cytosol)

11. rxn01953, EC 3.1.4.-, 5.1.3.14
   H2O + UDP-N-acetyl-D-mannosamine -> UDP + N-Acetyl-D-mannosamine  (cytosol)

12. UDP-N-acetyl-D-mannosamine:NAD+ 1-oxidoreductase, EC 1.1.1.-
   H2O + 2 NAD + UDP-N-acetyl-D-mannosamine -> 2 NADH + 3 H+ + UDP-N-acetyl-D-mannosaminouronate  (cytosol)

13. Phosphoenolpyruvate:UDP-N-acetyl-D-glucosamine, EC 2.5.1.7
   UDP-N-acetylglucosamine + Phosphoenolpyruvate <-> Phosphate + H+ + UDP-N-acetylglucosamine enolpyruvate  (cytosol)

14. UDP-N-acetylmuramate:NADP+ oxidoreductase, EC 1.1.1.158
   NADH + H+ + UDP-N-acetylglucosamine enolpyruvate -> NAD + UDP-MurNAc  (cytosol)

15. UDP-N-acetylmuramate:NADP+ oxidoreductase, EC 1.1.1.158
   NADPH + H+ + UDP-N-acetylglucosamine enolpyruvate -> NADP + UDP-MurNAc  (cytosol)

16. rxn07476, EC 2.7.8.-
   Undecaprenylphosphate + UDP-L-Ara4FN <-> UDP + Undecaprenyl phosphate alpha-L-Ara4FN  (cytosol)

Subsystem: Amino sugar and nucleotide sugar metabolism